Organism: Avicennia marina
Source: MapMan bin assignment (PLAZA 5.0)

Genes assigned to this bin (7):
MSTRG.12269, MSTRG.13059, MSTRG.13060, MSTRG.14111, MSTRG.14538, MSTRG.14882, MSTRG.6606

MapMan bin: RNA processing > RNA surveillance > mRNA deadenylation-dependent decay > mRNA decay factor (PAT1)
Identifier: 16.4.2.5
Parent bin: RNA processing > RNA surveillance > mRNA deadenylation-dependent decay
